# RNA processing > pre-mRNA splicing > spliceosome-associated non-snRNP factor activities > splicing factor (SR30/34)

Organism: Brachypodium distachyon
Source: MapMan bin assignment (PLAZA 5.0)

Genes assigned to this bin (4):
- LOC100840113 (serine/arginine-rich splicing factor SR30)
- LOC100834993 (serine/arginine-rich-splicing factor SR34)
- LOC100842985 (serine/arginine-rich-splicing factor SR34)
- Bradi2g27823

Identifier: 16.2.6.1
Parent bin: RNA processing > pre-mRNA splicing > spliceosome-associated non-snRNP factor activities
